Trir
Organism: Mus musculus (translated from human by orthology)
Evidence: text mining, prediction, high-throughput screens or automatic expansion of pathway diagrams; not curated as such by hand
Identifier: Q9D735
Protein name: Protein TRIR

Text-mined or predicted regulation:
- E2f4 (Transcription factor E2F4) regulates transcription of Trir [ARACNe-GTEx, HTRIdb, PAZAR, DoRothEA confidence D; PMID 17531812]
- Transcription factors without a cited paper, each regulates transcription of Trir: Ctcf, E2f1, Egr1, Ets1, Foxp1, Hnf4a, Stat1, Tfap2c [PAZAR, DoRothEA confidence D]